A KEGG organism pathway
Organism: Paenibacillus baekrokdamisoli (Prokaryotes > Bacteria > Bacilli > Paenibacillus)
Derived from the reference map by orthology, which does not show that the pathway is active here.

Genes
- Back11_52330: undecaprenyl-phosphate alpha-N-acetylglucosaminyl 1-phosphate transferase [K02851; EC 2.7.8.33, 2.7.8.35]
- patA (Back11_41120): peptidoglycan O-acetyltransferase [K19294]
- Back11_43080: alginate regulatory protein [K19294]
- Back11_46760: alginate regulatory protein [K19294]
- Back11_37050: glycosyl transferase family 1 [K20999]
- Back11_53200: serine acetyltransferase [K00640; EC 2.3.1.30]

The pathway described above: Exopolysaccharide biosynthesis - Paenibacillus baekrokdamisoli
KEGG pathway pbk00543
Class: Metabolism > Glycan biosynthesis and metabolism
